Organism: Jannaschia rubra. Proteins placed by automatic annotation (unreviewed entries).

Member: trehalose-phosphatase (EC 3.1.3.12). Genes: otsB (JAN5088_00213, A0A0M6XMV8)
  alpha,alpha-trehalose 6-phosphate + H2O = alpha,alpha-trehalose + phosphate [RHEA:23420]
Other members. Genes: treZ (JAN5088_01830, A0A0M6XSM9)

Pathway: trehalose biosynthesis (glycan biosynthesis) in Jannaschia rubra.
